One subsystem of EMBL GEMs Enterococcus rivorum LMG 25899, a genome-scale metabolic model of Enterococcus rivorum LMG 25899: 3 reactions and 2 genes.
The model file names no subsystems; reactions are grouped by the subsystem or pathway that their identifiers have in BiGG, VMH, KEGG or MetaCyc, so a group may be only a fragment of its pathway.

1. Pyruvate carboxylase, EC 6.4.1.1
   ATP + Bicarbonate + Pyruvate -> ADP + H+ + Oxaloacetate + Phosphate  (cytosol)
   Genes: WP_069698373.1

2. Pyruvate dehydrogenase (dihydrolipoamide dehydrogenase) reversible, EC 1.8.1.4
   Nicotinamide adenine dinucleotide + Dihydrolipoamide -> H+ + Nicotinamide adenine dinucleotide - reduced + Lipoamide  (cytosol)
   Genes: WP_069697525.1

3. Oxoglutarate dehydrogenase (lipoamide), EC 1.2.4.2
   2-Oxoglutarate + H+ + Lipoamide <-> CO2 + S Succinyldihydrolipoamide  (cytosol)

Genes: WP_069698373.1, WP_069697525.1

Subsystem: TCA cycle